# Nucleotide metabolism > deoxynucleotides > biosynthesis > ribonucleoside-diphosphate reductase heterodimer > small subunit

Organism: Oryza sativa ssp. indica
Source: MapMan bin assignment (PLAZA 5.0)

Genes assigned to this bin (2):
- OsR498G0612031400.01
- OsR498G0611554900.01

Identifier: 6.3.1.1.2
Parent bin: Nucleotide metabolism > deoxynucleotides > biosynthesis > ribonucleoside-diphosphate reductase heterodimer
